L-proline degradation into L-glutamate in Fusarium globosum

Class: Amino-acid degradation. Proteins placed by automatic annotation (unreviewed entries).

Sub-pathway: L-glutamate from L-proline
Step 2 of 2: L-glutamate gamma-semialdehyde dehydrogenase (EC 1.2.1.88). Genes: FGLOB1_1126 (A0A8H5YWN5), FGLOB1_6737 (A0A8H6D8D2), FGLOB1_659 (A0A8H6DK81)
  L-glutamate 5-semialdehyde + NAD(+) + H2O = L-glutamate + NADH + 2 H(+) [RHEA:30235]
